Organism: Koleobacter methoxysyntrophicus. Proteins placed by automatic annotation (unreviewed entries).

Member: cysteine desulfurase (EC 2.8.1.7). Genes: iscS_2 (H0A61_02401, A0A8A0RR60)
  (sulfur carrier)-H + L-cysteine = (sulfur carrier)-SH + L-alanine [RHEA:43892]

Pathway: iron-sulfur cluster biosynthesis (cofactor biosynthesis) in Koleobacter methoxysyntrophicus.
